UDP-N-acetyl-alpha-D-glucosamine biosynthesis in Streptococcus massiliensis

Class: Nucleotide-sugar biosynthesis. Proteins placed by automatic annotation (unreviewed entries).

Sub-pathway: UDP-N-acetyl-alpha-D-glucosamine from N-acetyl-alpha-D-glucosamine 1-phosphate
Step 1 of 1: UDP-N-acetylglucosamine diphosphorylase (EC 2.7.7.23); glucosamine-1-phosphate N-acetyltransferase (EC 2.3.1.157). Genes: glmU (NCTC13765_01968, A0A380KZM4)
  N-acetyl-alpha-D-glucosamine 1-phosphate + UTP + H(+) = UDP-N-acetyl-alpha-D-glucosamine + diphosphate [RHEA:13509]
  alpha-D-glucosamine 1-phosphate + acetyl-CoA = N-acetyl-alpha-D-glucosamine 1-phosphate + CoA + H(+) [RHEA:13725]
